Phosphatidylserine biosynthesis in Pantherophis guttatus

Class: Phospholipid metabolism. Proteins placed by automatic annotation (unreviewed entries).

Member: L-serine-phosphatidylethanolamine phosphatidyltransferase (EC 2.7.8.29). Genes: PTDSS2 (A0A6P9BY66)
  a 1,2-diacyl-sn-glycero-3-phosphoethanolamine + L-serine = a 1,2-diacyl-sn-glycero-3-phospho-L-serine + ethanolamine [RHEA:27606]
  1-hexadecanoyl-2-(4Z,7Z,10Z,13Z,16Z,19Z-docosahexaenoyl)-sn-glycero-3-phosphoethanolamine + L-serine = 1-hexadecanoyl-2-(4Z,7Z,10Z,13Z,16Z,19Z-docosahexaenoyl)-sn-glycero-3-phosphoserine + ethanolamine [RHEA:41488]
  1-octadecanoyl-2-(4Z,7Z,10Z,13Z,16Z,19Z-docosahexaenoyl)-sn-glycero-3-phosphoethanolamine + L-serine = 1-octadecanoyl-2-(4Z,7Z,10Z,13Z,16Z,19Z-docosahexaenoyl)-sn-glycero-3-phosphoserine + ethanolamine [RHEA:41492]
  1-(1Z-octadecenyl)-2-(5Z,8Z,11Z,14Z- eicosatetraenoyl)-sn-glycero-3-phosphoethanolamine + L-serine = 1-(1Z-octadecenyl)-2-(5Z,8Z,11Z,14Z-eicosatetraenoyl)-sn-glycero-3-phospho-L-serine + ethanolamine [RHEA:41604]
  1-(1Z-octadecenyl)-2-(4Z,7Z,10Z,13Z,16Z,19Z-docosahexaenoyl)-sn-glycero-3-phosphoethanolamine + L-serine = 1-(1Z-octadecenyl)-2-(4Z,7Z,10Z,13Z,16Z,19Z-docosahexaenoyl)-sn-glycero-3-phospho-L-serine + ethanolamine [RHEA:41496]
  1-(1Z-octadecenyl)-2-(9Z-octadecenoyl)-sn-glycero-3-phosphoethanolamine + L-serine = 1-(1Z-octadecenyl)-2-(9Z-octadecenoyl)-sn-glycero-3-phospho-L-serine + ethanolamine [RHEA:41600]
  1-octadecanoyl-2-(5Z,8Z,11Z,14Z)-eicosatetraenoyl-sn-glycero-3-phosphoethanolamine + L-serine = 1-octadecanoyl-2-(5Z,8Z,11Z,14Z)-eicosatetraenoyl-sn-glycero-3-phosphoserine + ethanolamine [RHEA:41500]
  1-octadecanoyl-2-(9Z-octadecenoyl)-sn-glycero-3-phosphoethanolamine + L-serine = 1-octadecanoyl-2-(9Z-octadecenoyl)-sn-glycero-3-phospho-L-serine + ethanolamine [RHEA:40795]
  1-hexadecanoyl-2-(9Z-octadecenoyl)-sn-glycero-3-phosphoethanolamine + L-serine = 1-hexadecanoyl-2-(9Z-octadecenoyl)-sn-glycero-3-phospho-L-serine + ethanolamine [RHEA:41484]
Member: L-serine-phosphatidylethanolamine phosphatidyltransferase (EC 2.7.8.29). Genes: PTDSS1 (A0A6P9C265)
  a 1,2-diacyl-sn-glycero-3-phosphoethanolamine + L-serine = a 1,2-diacyl-sn-glycero-3-phospho-L-serine + ethanolamine [RHEA:27606]
  a 1,2-diacyl-sn-glycero-3-phosphocholine + L-serine = a 1,2-diacyl-sn-glycero-3-phospho-L-serine + choline [RHEA:45088]
